Organism: Utricularia gibba
Source: MapMan bin assignment (PLAZA 5.0)

Component (6):
unitig_749.g14233, unitig_699.g19423, unitig_0.g297, unitig_26.g9177, unitig_37.g12075, unitig_90.g27473

Component (8):
unitig_26.g10041, unitig_62.g23300, unitig_62.g23325, unitig_746.g26758, unitig_85.g27349, unitig_85.g27358, unitig_899.g14675, unitig_899.g15223

Component (6):
unitig_0.g1248, unitig_32.g11735, unitig_61.g26122, unitig_61.g26371, unitig_749.g14338, unitig_8.g3785

MapMan bin: RNA biosynthesis > transcriptional regulation > NF-Y transcription factor complex
Identifier: 15.5.49
Parent bin: RNA biosynthesis > transcriptional regulation
Child terms with annotated genes: RNA biosynthesis > transcriptional regulation > NF-Y transcription factor complex > component NF-YA (6); RNA biosynthesis > transcriptional regulation > NF-Y transcription factor complex > component NF-YB (8); RNA biosynthesis > transcriptional regulation > NF-Y transcription factor complex > component NF-YC (6)
